AGORA2 Longibaculum muris DSM 29487: Arginine and proline metabolism
Organism: Longibaculum muris DSM 29487
11 reactions and 14 genes.
Reactions are grouped by the subsystem they have in other AGORA2 strains.

- 5-Deoxyadenosine + H2O -> 5-deoxyribose + Adenine in the cytoplasm. 5-deoxyadenosine nuclosidase, no gene assigned.
- N(2)-acetyl-L-ornithine + 2-Oxoglutarate <-> 2-acetamido-5-oxopentanoate + L-glutamate in the cytoplasm. acetylornithine transaminase (EC 2.6.1.11), encoded by Longibaculum_muris_DSM_29487__.RAST.CDS.1712. MetaNetX MNXR30610.
- ATP + L-glutamate -> ADP + L-Glutamate 5-phosphate in the cytoplasm. glutamate 5-kinase (EC 2.7.2.11), encoded by Longibaculum_muris_DSM_29487__.RAST.CDS.3. MetaNetX MNXR32778.
- L-Glutamate 5-phosphate + H+ + NADPH <-> L-Glutamate 5-semialdehyde + NADP+ + phosphate in the cytoplasm. Glutamate-5-semialdehyde dehydrogenase, reversible (EC 1.2.1.41), encoded by Longibaculum_muris_DSM_29487__.RAST.CDS.4. MetaNetX MNXR2454.
- N(2)-acetyl-L-ornithine + L-glutamate <-> N-acetyl-L-glutamate(2-) + Ornithine in the cytoplasm. ornithine transacetylase (EC 2.3.1.35), encoded by Longibaculum_muris_DSM_29487__.RAST.CDS.1261. MetaNetX MNXR32051.
- N-acetyl-L-glutamate(2-) + ATP -> N-acetyl-L-gamma-glutamyl phosphate(3-) + ADP in the cytoplasm. acetylglutamate kinase (EC 2.7.2.8), encoded by Longibaculum_muris_DSM_29487__.RAST.CDS.1260. MetaNetX MNXR382.
- 2-Oxoglutarate + erythro-4-hydroxy-L-glutamate(1-) -> 4-hydroxy-2-oxoglutarate(2-) + L-glutamate in the cytoplasm. L-Erythro-4-Hydroxyglutamate:2-Oxoglutarate Aminotransferase (EC 2.6.1.1), encoded by Longibaculum_muris_DSM_29487__.RAST.CDS.2558 or Longibaculum_muris_DSM_29487__.RAST.CDS.2578 or Longibaculum_muris_DSM_29487__.RAST.CDS.1824 or Longibaculum_muris_DSM_29487__.RAST.CDS.1056. MetaNetX MNXR33771.
- 4-hydroxy-2-oxoglutarate(2-) <-> glyoxylate + Pyruvate in the cytoplasm. 2-dehydro-3-deoxy-phosphogluconate aldolase (EC 4.1.2.14), encoded by (Longibaculum_muris_DSM_29487__.RAST.CDS.1554 or Longibaculum_muris_DSM_29487__.RAST.CDS.507) and (Longibaculum_muris_DSM_29487__.RAST.CDS.507 or Longibaculum_muris_DSM_29487__.RAST.CDS.1554 or Longibaculum_muris_DSM_29487__.RAST.CDS.2149). MetaNetX MNXR1487.
- 5-Methylthioadenosine + H2O -> 5-Methylthio-D-ribose + Adenine in the cytoplasm. methylthioadenosine nucleosidase (EC 3.2.2.16), encoded by Longibaculum_muris_DSM_29487__.RAST.CDS.2915 and Longibaculum_muris_DSM_29487__.RAST.CDS.2915. MetaNetX MNXR3638.
- NADP+ + L-proline <-> 1-Pyrroline-5-carboxylate + 2 H+ + NADPH in the cytoplasm. L-ProlineNADP+ 5-oxidoreductase (EC 1.5.1.2), encoded by Longibaculum_muris_DSM_29487__.RAST.CDS.431. MetaNetX MNXR7299.
- NAD+ + L-proline -> 1-Pyrroline-5-carboxylate + 2 H+ + NADH in the cytoplasm. L-ProlineNAD+ 5-Oxidoreductase (EC 1.5.1.2, 1.5.99.8), encoded by Longibaculum_muris_DSM_29487__.RAST.CDS.431. Rhea 14108; KEGG R01248; MetaNetX MNXR102303.

Genes: Longibaculum_muris_DSM_29487__.RAST.CDS.1260, Longibaculum_muris_DSM_29487__.RAST.CDS.1712, Longibaculum_muris_DSM_29487__.RAST.CDS.1554, Longibaculum_muris_DSM_29487__.RAST.CDS.507, Longibaculum_muris_DSM_29487__.RAST.CDS.2149, Longibaculum_muris_DSM_29487__.RAST.CDS.2558, Longibaculum_muris_DSM_29487__.RAST.CDS.2578, Longibaculum_muris_DSM_29487__.RAST.CDS.1824, Longibaculum_muris_DSM_29487__.RAST.CDS.1056, Longibaculum_muris_DSM_29487__.RAST.CDS.4, Longibaculum_muris_DSM_29487__.RAST.CDS.3, Longibaculum_muris_DSM_29487__.RAST.CDS.2915, Longibaculum_muris_DSM_29487__.RAST.CDS.1261, Longibaculum_muris_DSM_29487__.RAST.CDS.431